Thiamine diphosphate biosynthesis in Plasmodium inui San Antonio 1

Class: Cofactor biosynthesis. Proteins placed by automatic annotation (unreviewed entries).

Sub-pathway: 4-methyl-5-(2-phosphoethyl)-thiazole from 5-(2-hydroxyethyl)-4-methylthiazole
Step 1 of 1: hydroxyethylthiazole kinase (EC 2.7.1.50). Genes: C922_03577 (W6ZZ11)
  5-(2-hydroxyethyl)-4-methylthiazole + ATP = 4-methyl-5-(2-phosphooxyethyl)-thiazole + ADP + H(+) [RHEA:24212]
